cuticular wax biosynthesis

Organism: Corchorus capsularis
Source: CcapsularisCyc enzyme list, placed on PMN pathways by enzyme name (computationally predicted pathway/genome database)

Identifier: PWY-282
Pathway class: Epidermal Structures; Fatty Acid and Lipid Biosynthesis
Linked pathways: a very-long-chain fatty acyl-CoA -> very long chain fatty acid biosynthesis I
Evidence in the reference record: experimental
References: PMID 10330468, 16980563, 18621978, 17905869

Summary (from the reference record of this pathway):
Above-ground epidermal surfaces of vascular plants are covered by a lipophilic layer known as the cuticle. Plant cuticles are composed of cutin (cutin biosynthesis) and cuticular wax. The major components of cuticular wax are very long chain fatty acids (chain length is greater than 18 carbon) and very long chain fatty acid derived aldehydes, alkanes, secondary alcohols, ketones, primary alcohols, and wax esters. The composition of cuticular wax varies among species and even within species in different tissues and at different developmental stages.

Steps:
1. a very-long-chain fatty acyl-CoA + NADPH + H+ => a very-long-chain fatty aldehyde + coenzyme A + NADP+ (EC 1.2.1; RXN-1021)
   no enzyme is linked to this step in the database
2. a very-long-chain fatty aldehyde => an alkane + carbon monoxide (EC 4.1.99.5; RXN-1025)
   enzyme: fatty aldehyde decarbonylase, encoded by CCACVL1_23013, CCACVL1_20022, CCACVL1_16322, CCACVL1_30969, CCACVL1_16321, CCACVL1_01067, CCACVL1_23753, CCACVL1_00447
3. an alkane => a secondary alcohol (RXN-1022)
   enzyme: midchain alkane hydroxylase, encoded by CCACVL1_16932
4. a secondary alcohol + an oxidized electron carrier => a ketone + a reduced two electron carrier (EC 1.1.99; RXN-1023)
   no enzyme is linked to this step in the database
5. a very-long-chain fatty acyl-CoA + 2 NADPH + 2 H+ => a very-long-chain fatty alcohol + 2 NADP+ + coenzyme A (EC 1.2.1; RXNQT-4192)
   no enzyme is linked to this step in the database
6. a very-long-chain fatty alcohol + a long-chain fatty acyl-CoA => a wax ester + coenzyme A (EC 2.3.1.75; RXNQT-4193)
   no enzyme is linked to this step in the database

Genes (9): CCACVL1_23013, CCACVL1_20022, CCACVL1_16322, CCACVL1_30969, CCACVL1_16321, CCACVL1_01067, CCACVL1_23753, CCACVL1_00447, CCACVL1_16932
